Carbohydrate-active enzymes of one genome, by CAZy family (locus or protein name [GenBank protein]).
Glycoside Hydrolases (GH) in 27 proteins; GlycosylTransferases (GT) in 46 proteins; Carbohydrate Esterases (CE) in 15 proteins; Carbohydrate-Binding Modules (CBM) in 6 proteins

GH3
  BBG46_01100 [APU24420.1]
  BBG46_01370 [APU24466.1]
GH5
  BBG46_16145 [APU26985.1]
GH6
  BBG46_00450 [APU24310.1]
GH13
  BBG46_12955 [APU26444.1]
  BBG46_08340 [APU25654.1]
  BBG46_07135 [APU27825.1]
  BBG46_00790 [APU24366.1]
GH16
  BBG46_01775 [APU24541.1]
GH23
  BBG46_00010 (fragment) [APU24234.1]
GH38
  BBG46_03525 [APU24838.1]
GH57
  BBG46_15805 [APU26929.1]
GH65
  BBG46_17720 [APU27246.1]
  BBG46_10505 [APU26035.1]
GH76
  BBG46_02020 [APU24584.1]
GH77
  BBG46_09395 [APU27878.1]
GH92
  BBG46_03165 [APU24780.1]
GH183
  BBG46_09250 [APU25812.1]
  BBG46_19255 [APU27506.1]
GHnc
  BBG46_06605 [APU25360.1]
  BBG46_05520 [APU25179.1]
  BBG46_12495 [APU26372.1]
  BBG46_12835 [APU26427.1]
  BBG46_13250 [APU26493.1]
GT1
  BBG46_08140 [APU25619.1]
  BBG46_14275 [APU26667.1]
  BBG46_08150 [APU25621.1]
  BBG46_15420 (fragment) [APU26865.1]
  BBG46_15440 [APU26868.1]
GT2
  BBG46_02935 [APU24741.1]
  BBG46_08110 [APU25617.1]
  BBG46_10745 [APU27898.1]
  BBG46_08120 [APU27847.1]
  BBG46_08100 [APU25615.1]
  BBG46_08015 [APU25602.1]
  BBG46_08090 [APU25613.1]
  BBG46_19655 [APU27566.1]
  BBG46_18850 [APU28099.1]
  BBG46_19785 [APU27590.1]
  BBG46_17025 [APU27131.1]
  BBG46_03775 [APU24883.1]
  BBG46_15410 [APU26863.1]
  BBG46_19675 [APU27570.1]
GT4
  BBG46_03025 [APU24757.1]
  BBG46_13685 [APU26570.1]
  BBG46_06515 [APU25347.1]
  BBG46_15810 [APU26930.1]
  BBG46_02650 [APU27714.1]
  BBG46_11460 [APU26199.1]
  BBG46_09260 [APU25814.1]
  BBG46_01300 [APU24454.1]
GT20
  BBG46_18165 [APU27318.1]
GT28
  BBG46_11290 [APU26170.1]
GT35
  BBG46_07140 [APU25450.1]
GT39
  BBG46_05415 [APU25160.1]
GT51
  BBG46_19115 [APU27482.1]
  BBG46_00385 [APU24298.1]
GT53
  BBG46_19710 [APU27576.1]
  BBG46_19720 [APU28124.1]
  BBG46_19715 [APU27577.1]
GT81
  BBG46_06495 [APU25344.1]
GT83
  BBG46_08625 [APU27861.1]
GT85
  BBG46_19705 [APU27575.1]
GT87
  BBG46_11420 [APU26193.1]
  BBG46_06240 (PimE) [APU25302.1]
GT89
  BBG46_19770 [APU27587.1]
GT119
  BBG46_11295 [APU26171.1]
  BBG46_00245 [APU24274.1]
GTnc
  BBG46_13945 [APU26611.1]
  BBG46_08145 [APU25620.1]
CE1
  BBG46_05115 (fragment) [APU25110.1]
  BBG46_19765 [APU27586.1]
  BBG46_19760 [APU27585.1]
  BBG46_09935 [APU25936.1]
  BBG46_00805 [APU24369.1]
CE4
  BBG46_05900 [APU25243.1]
CE5
  BBG46_10375 [APU26011.1]
  BBG46_17990 [APU27291.1]
  BBG46_19350 [APU27523.1]
  BBG46_17995 [APU27292.1]
  BBG46_09275 [APU25817.1]
  BBG46_12055 [APU26296.1]
CE9
  BBG46_17380 [APU27193.1]
CE14
  BBG46_06305 [APU25314.1]
  BBG46_05850 [APU25234.1]
CBM2
  BBG46_10395 [APU26015.1]
CBM13
  BBG46_07590 [APU25526.1]
CBM48+GH13
  BBG46_07130 [APU25449.1]
  BBG46_08345 [APU27854.1]
  BBG46_08335 [APU25653.1]
CBM50+CBM50
  BBG46_06900 [APU25409.1]

Together, these records describe Mycobacterium tuberculosis variant caprae Allgaeu.